L-kynurenine degradation in Noviherbaspirillum saxi

Class: Amino-acid degradation. Proteins placed by automatic annotation (unreviewed entries).

Sub-pathway: L-alanine and anthranilate from L-kynurenine
Step 1 of 1: kynureninase (EC 3.7.1.3). Genes: kynU (D3871_06785, A0A3A3GBH4)
  L-kynurenine + H2O = anthranilate + L-alanine + H(+) [RHEA:16813]
  3-hydroxy-L-kynurenine + H2O = 3-hydroxyanthranilate + L-alanine + H(+) [RHEA:25143]
